Organism: Ophiobolus disseminans. Proteins placed by automatic annotation (unreviewed entries).

Member: succinate-semialdehyde dehydrogenase (NAD(+)) (EC 1.2.1.24); succinate-semialdehyde dehydrogenase [NAD(P)(+)] (EC 1.2.1.16); succinate-semialdehyde dehydrogenase (NADP(+)) (EC 1.2.1.79). Genes: CC86DRAFT_355916 (A0A6A6ZRD4)
  succinate semialdehyde + NAD(+) + H2O = succinate + NADH + 2 H(+) [RHEA:13217]
  succinate semialdehyde + NADP(+) + H2O = succinate + NADPH + 2 H(+) [RHEA:13213]

Pathway: 4-aminobutanoate degradation (amino-acid degradation) in Ophiobolus disseminans.
